Nicotinate and nicotinamide metabolism in Serratia plymuthica (strain AS9)
Subsystem of Path2Models BMID000000141163, a genome-scale metabolic model of Serratia plymuthica (strain AS9). It holds 22 reactions and 20 genes.
The model assigns no subsystems; reactions are grouped by the KEGG pathway of their KEGG reaction, so a group may be only a fragment of its pathway. Arrows are two-way because the pipeline did not curate directions.

1. Maleate cis-trans-isomerase (MNXR3385_i), EC 5.2.1.1
   fumarate(2-) ⇌ maleate(2-)  (intracellular)
   Genes: SERAS9_RS11385

2. L-aspartate:NADP+ oxidoreductase (deaminating) (MNXR60407_i), EC 1.4.1.21
   H(+) + H(+) + Iminoaspartate + NADPH ⇌ L-aspartate(1-) + NADP(+)  (intracellular)
   Genes: SERAS9_RS20805 or nadB

3. L-aspartate:NAD+ oxidoreductase (deaminating) (MNXR55081_i), EC 1.4.1.21
   H(+) + H(+) + NADH(2-) + Iminoaspartate ⇌ L-aspartate(1-) + NAD(+)  (intracellular)
   Genes: SERAS9_RS20805 or nadB

4. L-aspartate:oxygen oxidoreductase (MNXR55085_i), EC 1.4.3.16
   H(+) + hydrogen peroxide + Iminoaspartate ⇌ dioxygen + L-aspartate(1-)  (intracellular)
   Genes: nadB or SERAS9_RS20805

5. 6-hydroxynicotinate,NADH:oxygen oxidoreductase (3-hydroxylating, decarboxylating) (MNXR285_i), EC 1.14.13.114
   2 H(+) + NADH(2-) + dioxygen + 6-hydroxynicotinate ⇌ CO(2) + H2O + NAD(+) + pyridine-2,5-diol  (intracellular)
   Genes: SERAS9_RS11395

6. Nicotinate-nucleotide:pyrophosphate phosphoribosyltransferase (carboxylating) (MNXR55770_i), EC 2.4.2.19
   2 H(+) + 5-phosphoribosyl diphosphate + quinolinate(2-) ⇌ diphosphate(3-) + CO(2) + nicotinate beta-D-ribonucleotide  (intracellular)
   Genes: nadC

7. Deamino-NAD+ nucleotidohydrolase (MNXR1659_i), EC 3.6.1.22, 3.6.1.9
   H2O + deamido-NAD(2-) ⇌ 2 H(+) + AMP + nicotinate beta-D-ribonucleotide  (intracellular)
   Genes: nudC

8. Nicotinate D-ribonucleotide phosphohydrolase (MNXR3870_i), EC 3.1.3.5
   nicotinate beta-D-ribonucleotide + H2O ⇌ beta-D-ribosylnicotinate + phosphate  (intracellular)
   Genes: surE or ushA or yfbR

9. Nicotinate D-ribonucleoside:orthophosphate ribosyltransferase (MNXR3856_i), EC 2.4.2.1
   H(+) + nicotinate + alpha-D-ribose 1-phosphate(2-) ⇌ beta-D-ribosylnicotinate + phosphate  (intracellular)
   Genes: deoD

10. ATP:nicotinamide-nucleotide adenylyltransferase (MNXR3836_i), EC 2.7.7.1, 2.7.7.18
   H(+) + nicotinate beta-D-ribonucleotide + ATP ⇌ diphosphate(3-) + deamido-NAD(2-)  (intracellular)
   Genes: nadD

11. Deamido-NAD+:L-glutamine amido-ligase (AMP-forming) (MNXR33034_i), EC 6.3.1.5, 6.3.5.1
   H2O + ATP + deamido-NAD(2-) + L-glutamine zwitterion ⇌ H(+) + diphosphate(3-) + AMP + NAD(+) + L-glutamate  (intracellular)
   Genes: SERAS9_RS19180

12. NAD+ phosphohydrolase (MNXR3745_i), EC 3.6.1.22, 3.6.1.9, 6.5.1.2
   H2O + NAD(+) ⇌ 2 H(+) + AMP + beta-nicotinamide D-ribonucleotide  (intracellular)
   Genes: nudC

13. ATP:nicotinamide-nucleotide adenylyltransferase (MNXR3827_i), EC 2.7.7.1, 2.7.7.18
   H(+) + ATP + beta-nicotinamide D-ribonucleotide ⇌ diphosphate(3-) + NAD(+)  (intracellular)
   Genes: nadD

14. ATP:NAD+ 2'-phosphotransferase (MNXR3759_i), EC 2.7.1.23
   H(+) + NADP(+) + ADP ⇌ ATP + NAD(+)  (intracellular)
   Genes: nadK or pntB or pntA or sthA

15. NADPH:NAD+ oxidoreductase (MNXR3771_i), EC 1.6.1.1, 1.6.1.2
   NADPH + NAD(+) ⇌ NADH(2-) + NADP(+)  (intracellular)
   Genes: sthA or pntB or pntA or nadK

16. deamido-NAD+:ammonia ligase (AMP-forming) (MNXR3769_i), EC 6.3.1.5, 6.3.5.1
   H(+) + diphosphate(3-) + AMP + NAD(+) ⇌ NH4(+) + ATP + deamido-NAD(2-)  (intracellular)
   Genes: SERAS9_RS19180

17. Nicotinamide amidohydrolase (MNXR3835_i), EC 3.5.1.19
   H2O + nicotinamide ⇌ NH4(+) + nicotinate  (intracellular)
   Genes: pncA

18. Nicotinate D-ribonucleotide:diphosphate phosphoribosyltransferase (MNXR55749_i), EC 2.4.2.11
   H(+) + nicotinate + 5-phosphoribosyl diphosphate ⇌ diphosphate(3-) + nicotinate beta-D-ribonucleotide  (intracellular)
   Genes: pncB

19. Nicotinamide ribonucleotide phosphohydrolase (MNXR15016_i), EC 3.1.3.5
   H2O + beta-nicotinamide D-ribonucleotide ⇌ beta-nicotinamide D-riboside + phosphate  (intracellular)
   Genes: surE or ushA or yfbR

20. N-Ribosylnicotinamide:orthophosphate ribosyltransferase (MNXR4360_i), EC 2.4.2.1
   H(+) + nicotinamide + alpha-D-ribose 1-phosphate(2-) ⇌ beta-nicotinamide D-riboside + phosphate  (intracellular)
   Genes: deoD

21. glycerone phosphate:iminosuccinate alkyltransferase (cyclizing) (MNXR55871_i), EC 2.5.1.72
   Iminoaspartate + glycerone phosphate ⇌ 2 H2O + quinolinate(2-) + phosphate  (intracellular)
   Genes: nadA

22. N-formylmaleamic acid amidohydrolase (MNXR3811_i), EC 3.5.1.106
   H2O + N-formylmaleamate ⇌ H(+) + formate + maleamate  (intracellular)
   Genes: SERAS9_RS11390